Organism: Phyllobacterium endophyticum. Proteins placed by automatic annotation (unreviewed entries).

Sub-pathway: CoA from (R)-pantothenate
Step 1 of 5: pantothenate kinase (EC 2.7.1.33). Genes: coaA (CU100_01640, A0A2P7B2E1)
  (R)-pantothenate + ATP = (R)-4'-phosphopantothenate + ADP + H(+) [RHEA:16373]
Step 3 of 5: phosphopantothenoylcysteine decarboxylase (EC 4.1.1.36); phosphopantothenate--cysteine ligase (CTP) (EC 6.3.2.5). Genes: coaBC (CU100_02770, A0A2P7AZR6)
  N-[(R)-4-phosphopantothenoyl]-L-cysteine + H(+) = (R)-4'-phosphopantetheine + CO2 [RHEA:16793]
  (R)-4'-phosphopantothenate + L-cysteine + CTP = N-[(R)-4-phosphopantothenoyl]-L-cysteine + CMP + diphosphate + H(+) [RHEA:19397]
Step 4 of 5: pantetheine-phosphate adenylyltransferase (EC 2.7.7.3). Genes: coaD (CU100_11955, A0A2P7AVT4)
  (R)-4'-phosphopantetheine + ATP + H(+) = 3'-dephospho-CoA + diphosphate [RHEA:19801]
Step 5 of 5: dephospho-CoA kinase (EC 2.7.1.24). Genes: coaE (CU100_01545, A0A2P7AZ53)
  3'-dephospho-CoA + ATP = ADP + CoA + H(+) [RHEA:18245]

Pathway: coenzyme A biosynthesis (cofactor biosynthesis) in Phyllobacterium endophyticum.
